# Glyoxylate and dicarboxylate metabolism - Haloplanus rallus
KEGG pathway hra00630
Organism: Haloplanus rallus (Prokaryotes > Archaea > Methanobacteriota > Haloplanus)
Projected from a reference pathway through KEGG orthologs, so not all of it need apply to this organism.
Class: Metabolism > Carbohydrate metabolism

Propanoyl-CoA metabolism, propanoyl-CoA => succinyl-CoA (module M00741, complete in this genome)
(1) Propanoyl-CoA => (S)-Methylmalonyl-CoA. ATP + Propanoyl-CoA + HCO3- <=> ADP + Orthophosphate + (S)-Methylmalonyl-CoA (R01859, EC 6.4.1.3). Catalysed by acetyl-CoA/propionyl-CoA/long-chain acyl-CoA carboxylase, biotin carboxylase, biotin carboxyl carrier protein: EI982_17400; acetyl-CoA/propionyl-CoA carboxylase carboxyl transferase subunit: EI982_01690; acetyl-CoA/propionyl-CoA carboxylase, PccX subunit: EI982_01685.
(2) (S)-Methylmalonyl-CoA => (R)-Methylmalonyl-CoA. (R)-Methylmalonyl-CoA <=> (S)-Methylmalonyl-CoA (R02765, EC 5.1.99.1). Catalysed by methylmalonyl-CoA/ethylmalonyl-CoA epimerase: mce (EI982_01440).
(3) (R)-Methylmalonyl-CoA <=> Succinyl-CoA (R00833, EC 5.4.99.2). Catalysed by methylmalonyl-CoA mutase, N-terminal domain: EI982_01400; methylmalonyl-CoA mutase, C-terminal domain: EI982_07225.

Glyoxylate cycle (module M00012, partly present)
(1) Acetyl-CoA + Oxaloacetate <=> Citrate. Citrate + CoA <=> Acetyl-CoA + H2O + Oxaloacetate (R00351, EC 2.3.3.5). Catalysed by 2-methylcitrate synthase: EI982_09250.
(2) Citrate <=> cis-Aconitate. Citrate <=> cis-Aconitate + H2O (R01325, EC 4.2.1.3). Catalysed by aconitate hydratase A / 2-methylisocitrate dehydratase: EI982_10955.
(3) cis-Aconitate <=> Isocitrate. Isocitrate <=> cis-Aconitate + H2O (R01900, EC 4.2.1.3). Catalysed by aconitate hydratase A / 2-methylisocitrate dehydratase: EI982_10955.
(4) Isocitrate => Glyoxylate. Isocitrate <=> Succinate + Glyoxylate (R00479, EC 4.1.3.1). Catalysed by isocitrate/methylisocitrate lyase: EI982_10700.
(5) Acetyl-CoA + Glyoxylate => (S)-Malate. Reaction R00472 or R00473 then R10612. No gene is listed for this step.
(6) (S)-Malate <=> Oxaloacetate. (S)-Malate + NAD+ <=> Oxaloacetate + NADH + H+ (R00342, EC 1.1.1.37). Catalysed by malate dehydrogenase: EI982_12130.

Further reactions
Acetyl-CoA => Acetoacetyl-CoA. 2 Acetyl-CoA <=> CoA + Acetoacetyl-CoA (R00238, EC 2.3.1.9). Catalysed by acetyl-CoA C-acetyltransferase: EI982_06395, EI982_07250, EI982_12415.
(R)-3-Hydroxybutanoyl-CoA => Crotonoyl-CoA. (R)-3-Hydroxybutanoyl-CoA <=> Crotonoyl-CoA + H2O (R03027, EC 4.2.1.55). Catalysed by 3-hydroxybutyryl-CoA dehydratase: EI982_06405.
(2S)-Ethylmalonyl-CoA <=> (2R)-Ethylmalonyl-CoA (R09979, EC 5.1.99.1). Catalysed by methylmalonyl-CoA/ethylmalonyl-CoA epimerase: mce.
2-Phosphoglycolate => Glycolate. 2-Phosphoglycolate + H2O <=> Glycolate + Orthophosphate (R01334, EC 3.1.3.18). Catalysed by phosphoglycolate phosphatase: EI982_01405, EI982_04860, EI982_15180; phosphoglycolate phosphatase: EI982_17730.
Glyoxylate + L-Glutamate => 2-Oxoglutarate + Glycine. Glycine + 2-Oxoglutarate <=> Glyoxylate + L-Glutamate (R00372, EC 2.6.1.44). Catalysed by alanine-glyoxylate transaminase / serine-glyoxylate transaminase / serine-pyruvate transaminase: EI982_06955.
Glyoxylate => Glycine. L-Alanine + Glyoxylate <=> Pyruvate + Glycine (R00369, EC 2.6.1.44). Catalysed by alanine-glyoxylate transaminase / serine-glyoxylate transaminase / serine-pyruvate transaminase: EI982_06955.
Glycine => L-Serine. 5,10-Methylenetetrahydrofolate + Glycine + H2O <=> Tetrahydrofolate + L-Serine (R00945, EC 2.1.2.1). Catalysed by glycine hydroxymethyltransferase: EI982_11970, EI982_16550.
L-Serine + Glyoxylate <=> Hydroxypyruvate + Glycine (R00588, EC 2.6.1.45). Catalysed by alanine-glyoxylate transaminase / serine-glyoxylate transaminase / serine-pyruvate transaminase: EI982_06955.
Glycine => Ammonia. Glycine + Tetrahydrofolate + NAD+ <=> 5,10-Methylenetetrahydrofolate + Ammonia + CO2 + NADH + H+ (R01221, EC 1.4.1.27). Catalysed by glycine cleavage system P protein (glycine dehydrogenase) subunit 1: EI982_11960; glycine cleavage system P protein (glycine dehydrogenase) subunit 2: EI982_11965; dihydrolipoyl dehydrogenase: lpdA (EI982_11975); glycine cleavage system T protein (aminomethyltransferase): EI982_14385, gcvT (EI982_16310); glycine cleavage system H protein: gcvH (EI982_16315).
D-Ribulose 1-phosphate <=> Glycerone phosphate + Glycolaldehyde (R12696, EC 4.1.2.-). Catalysed by ribulose 1-phosphate aldolase: EI982_02850.
L-Glutamate => L-Glutamine. ATP + L-Glutamate + Ammonia <=> ADP + Orthophosphate + L-Glutamine (R00253, EC 6.3.1.2). Catalysed by glutamine synthetase: EI982_12650, glnA (EI982_13305).
L-Glutamine + 2-Oxoglutarate => L-Glutamate. 2 L-Glutamate + 2 Oxidized ferredoxin <=> L-Glutamine + 2-Oxoglutarate + 2 Reduced ferredoxin + 2 H+ (R00021, EC 1.4.7.1). Catalysed by glutamate synthase (ferredoxin): EI982_08020.
D-Glycerate <=> 2-Hydroxy-3-oxopropanoate. D-Glycerate + NAD+ <=> 2-Hydroxy-3-oxopropanoate + NADH + H+ (R01745, EC 1.1.1.60). Catalysed by 2-hydroxy-3-oxopropionate reductase: EI982_15040.
D-Glycerate <=> 2-Hydroxy-3-oxopropanoate. D-Glycerate + NADP+ <=> 2-Hydroxy-3-oxopropanoate + NADPH + H+ (R01747, EC 1.1.1.60). Catalysed by 2-hydroxy-3-oxopropionate reductase: EI982_15040.
D-Glycerate => 2-Phospho-D-glycerate. D-Glycerate + ATP <=> 2-Phospho-D-glycerate + ADP (R08572, EC 2.7.1.165). Catalysed by glycerate 2-kinase: EI982_12985, EI982_18160.
Acetate => Acetyl-CoA. ATP + Acetate + CoA <=> AMP + Diphosphate + Acetyl-CoA (R00235, EC 6.2.1.1). Catalysed by acetyl-CoA synthetase: EI982_04715, acs (EI982_07505).
N-Formylderivatives => Formate. Formamide + H2O <=> Formate + Ammonia (R00524, EC 3.5.1.49). Catalysed by formamidase: EI982_06800, EI982_06825.
meso-Tartaric acid <=> 2-Hydroxy-3-oxosuccinate. meso-Tartaric acid + NAD+ <=> 2-Hydroxy-3-oxosuccinate + NADH + H+ (R02545, EC 1.1.1.93). Catalysed by tartrate dehydrogenase/decarboxylase / D-malate dehydrogenase: EI982_09890.
(R,R)-Tartaric acid <=> 2-Hydroxy-3-oxosuccinate. (R,R)-Tartaric acid + NAD+ <=> 2-Hydroxy-3-oxosuccinate + NADH + H+ (R06180, EC 1.1.1.93). Catalysed by tartrate dehydrogenase/decarboxylase / D-malate dehydrogenase: EI982_09890.

Compounds on the reference map, across all species
Oxygen; CO2; Ammonia; Pyruvate; Acetyl-CoA; L-Glutamate; 2-Oxoglutarate; Hydrogen peroxide; Acetate; Oxaloacetate; Glycine; Succinate; Glyoxylate; L-Aspartate; Formate; L-Glutamine; L-Serine; Succinyl-CoA; Propanoyl-CoA; Glycerone phosphate; Butanoyl-CoA; (S)-Malate; Citrate; Glycolate; Hydroxypyruvate; 3-Phospho-D-glycerate; Oxalate; D-Glycerate; Glycolaldehyde; Isocitrate; Oxalyl-CoA; Acetoacetyl-CoA; cis-Aconitate; meso-Tartaric acid; 2-Phospho-D-glycerate; (S)-Methylmalonyl-CoA; Formyl-CoA; Crotonoyl-CoA; Pentanoyl-CoA; (R,R)-Tartaric acid; Dihydroxyfumarate; 2-Phosphoglycolate; 4-Hydroxy-2-oxoglutarate; 2-Hydroxy-3-oxopropanoate; D-Ribulose 1,5-bisphosphate; (R)-Methylmalonyl-CoA; Ethylene glycol; Mesaconate; 3-Ethylmalate; 3-Oxalomalate; 3-Propylmalate; Formyl phosphate; 2-Hydroxy-3-oxoadipate; 2-Hydroxy-3-oxosuccinate; trans-2,3-Epoxysuccinate; (R)-3-Hydroxybutanoyl-CoA; L-threo-3-Methylaspartate; L-Malyl-CoA; Iminoaspartate; L-erythro-3-Methylmalyl-CoA; 2-Methylfumaryl-CoA; N-Formylderivatives; (2S)-Ethylmalonyl-CoA; (2S)-Methylsuccinyl-CoA; D-erythro-3-Hydroxyaspartate; (2R)-Ethylmalonyl-CoA; D-Ribulose 1-phosphate

Modules complete in this genome
Propanoyl-CoA metabolism, propanoyl-CoA => succinyl-CoA (M00741)
Glycine cleavage system (M00621)

Related pathways
Glycolysis / Gluconeogenesis; Citrate cycle (TCA cycle); Pentose phosphate pathway; Ascorbate and aldarate metabolism; Fatty acid degradation; Purine metabolism; Alanine, aspartate and glutamate metabolism; Glycine, serine and threonine metabolism; Cysteine and methionine metabolism; Pyruvate metabolism; Carbon fixation by Calvin cycle; Vitamin B6 metabolism; Nitrogen metabolism
